Inositol phosphate metabolism in Pseudoxanthomonas mexicana CCH9 G4
Subsystem of AGORA2 Pseudoxanthomonas mexicana CCH9 G4, a genome-scale metabolic model of Pseudoxanthomonas mexicana CCH9 G4, version 2.01. It holds 3 reactions and 1 gene.
Reactions are grouped by the subsystem they have in other AGORA2 strains.

reaction | equation | compartment | EC | gene rule | PMID
MI1PP: Myo-Inositol 1-Phosphatase | Water + 1D-myo-inositol 1-phosphate(2-) => myo-inositol + hydrogenphosphate | cytoplasm | 3.1.3.25 | AX730_RS01490 | -
MI3PP: Myo-Inositol 3-Phosphatase | Water + 1D-myo-inositol 3-phosphate(2-) => myo-inositol + hydrogenphosphate | cytoplasm | 3.1.3.25 | AX730_RS01490 | -
MI4PP: Myo-Inositol 4-Phosphatase | Water + 1D-myo-inositol 4-phosphate(2-) => myo-inositol + hydrogenphosphate | cytoplasm | 3.1.3.25 | AX730_RS01490 | -